Carbohydrate-active enzymes of one genome, by CAZy family (locus or protein name [GenBank protein]).
Glycoside Hydrolases (GH) in 13 proteins; GlycosylTransferases (GT) in 29 proteins; Carbohydrate Esterases (CE) in 1 proteins; Carbohydrate-Binding Modules (CBM) in 4 proteins

GH3 (1): AZSPI13_13900 (NagZ) [BHH87857.1]
GH23 (4): AZSPI13_05220 [BHH86989.1]; AZSPI13_33050 [BHH89772.1]; AZSPI13_02100 [BHH86677.1]; AZSPI13_15400 (MltF) [BHH88007.1]
GH23+CBM50+CBM50+CBM50 (1): AZSPI13_19840 [BHH88451.1]
GH24 (1): AZSPI13_26360 [BHH89103.1]
GH73 (1): AZSPI13_09900 (FlgJ) [BHH87457.1]
GH102 (1): AZSPI13_31710 [BHH89638.1]
GH103 (1): AZSPI13_16730 [BHH88140.1]
GH141 (1): AZSPI13_04150 (fragment) [BHH86882.1]
GH171 (1): AZSPI13_00610 [BHH86528.1]
GHnc (1): AZSPI13_30270 (fragment) [BHH89494.1]
GT2 (4): AZSPI13_29600 [BHH89427.1]; AZSPI13_29530 [BHH89420.1]; AZSPI13_29500 [BHH89417.1]; AZSPI13_29750 [BHH89442.1]
GT4 (4): AZSPI13_10900 [BHH87557.1]; AZSPI13_29560 [BHH89423.1]; AZSPI13_29360 [BHH89403.1]; AZSPI13_14220 [BHH87889.1]
GT4+GT2+GT2 (1): AZSPI13_10300 [BHH87497.1]
GT9 (4): AZSPI13_08610 [BHH87328.1]; AZSPI13_04110 [BHH86878.1]; AZSPI13_04090 [BHH86876.1]; AZSPI13_29760 (WaaC) [BHH89443.1]
GT19 (1): AZSPI13_20310 (LpxB) [BHH88498.1]
GT28 (1): AZSPI13_27920 (MurG) [BHH89259.1]
GT30 (1): AZSPI13_29770 (KdtA) [BHH89444.1]
GT41 (1): AZSPI13_10120 [BHH87479.1]
GT41+GT2+GT4 (1): AZSPI13_14200 [BHH87887.1]
GT51 (4): AZSPI13_15010 [BHH87968.1]; AZSPI13_30650 [BHH89532.1]; AZSPI13_20800 [BHH88547.1]; AZSPI13_30330 (MtgA) [BHH89500.1]
GT104 (1): AZSPI13_22470 [BHH88714.1]
GT119 (2): AZSPI13_27930 (FtsW) [BHH89260.1]; AZSPI13_01610 (MrdB) [BHH86628.1]
GTnc (1): AZSPI13_29510 [BHH89418.1]
CE11 (1): AZSPI13_27860 (LpxC) [BHH89253.1]
CBM50 (2): AZSPI13_16700 [BHH88137.1]; AZSPI13_00400 [BHH86507.1]
CBMnc (1): AZSPI13_21480 [BHH88615.1]

Name of this entry: Azospira sp. I13.